A KEGG organism pathway
Organism: Nocardia terpenica (Prokaryotes > Bacteria > Actinomycetota > Nocardia)
The steps and any description are KEGG's general ones. This genome's genes are matched to them by orthology.

Reactions:
- 1-Hydroxymethylnaphthalene => 1-Naphthaldehyde. 1-Hydroxymethylnaphthalene + NAD+ <=> 1-Naphthaldehyde + NADH + H+ (R06917, EC 1.1.1.1). Catalysed by alcohol dehydrogenase, propanol-preferring: CRH09_16320.
- (2-Naphthyl)methanol => 2-Naphthaldehyde. (2-Naphthyl)methanol + NAD+ <=> 2-Naphthaldehyde + NADH + H+ (R06927, EC 1.1.1.1). Catalysed by alcohol dehydrogenase, propanol-preferring: CRH09_16320.

Compounds on the reference map, across all species:
Catechol; Succinyl-CoA; 2,5-Dihydroxybenzoate; Salicylate; Naphthalene; (2-Naphthyl)methanol; 2,3-Dihydroxytoluene; Naphthalene-1,2-diol; 1-Hydroxy-2-naphthoate; cis-1,2-Dihydronaphthalene-1,2-diol; Salicylaldehyde; trans-o-Hydroxybenzylidenepyruvate; 2-Hydroxychromene-2-carboxylate; 4-Methylcatechol; 1-Methylnaphthalene; cis-1,2-Dihydroxy-1,2-dihydro-8-methylnaphthalene; 1,2-Dihydroxy-8-methylnaphthalene; 2-Hydroxy-8-methylchromene-2-carboxylate; 2-Hydroxy-3-methylbenzalpyruvate; 3-Methylsalicylaldehyde; 3-Methylsalicylate; 1-Hydroxymethylnaphthalene; 1-Naphthaldehyde; 1-Naphthoic acid; cis-1,2-Dihydroxy-1,2-dihydro-8-carboxynaphthalene; 1,2-Dihydroxy-8-carboxynaphthalene; 2-Carboxy-2-hydroxy-8-carboxychromene; 2-Hydroxy-3-carboxybenzalpyruvate; 3-Formylsalicylic acid; 2-Hydroxyisophthalic acid; 2-Methylnaphthalene; 2-Naphthaldehyde; 4-Formylsalicylic acid; 2-Naphthoic acid; cis-1,2-Dihydroxy-1,2-dihydro-7-methylnaphthalene; 4-Methylsalicylate; cis-1,2-Dihydroxy-1,2-dihydro-7-hydroxymethylnaphthalene; 1,2-Dihydroxy-7-hydroxymethylnaphthalene; 2-Hydroxy-7-hydroxymethylchromene-2-carboxylate; 2-Hydroxy-4-hydroxymethylbenzalpyruvate; 4-Hydroxymethylsalicylaldehyde; 4-Hydroxymethylsalicylate; 4-Hydroxymethylcatechol; 5,6,7,8-Tetrahydro-2-naphthoic acid; cis-2-Carboxycyclohexyl-acetic acid; Decahydro-2-naphthoic acid; Tetralin; 2-Naphtylmethylsuccinic acid; Naphthyl-2-methyl-succinyl-CoA; Naphthyl-2-methylene-succinyl-CoA; Naphthyl-2-hydroxymethyl-succinyl CoA; Naphthyl-2-oxomethyl-succinyl-CoA; 2-Naphthoyl-CoA; 1,6-Naphthalenedisulfonic acid; 2,6-Naphthalenedisulfonic acid; 1,2-Dihydroxynaphthalene-6-sulfonate; (Z)-4-(2-Hydroxy-5-sulfonatophenyl)-2-oxo-3-butenoate; 5-Sulfosalicylate; 1-Naphthalenesulfonic acid; 2-Naphthalenesulfonic acid

The pathway described above: Naphthalene degradation - Nocardia terpenica
KEGG pathway ntp00626
Class: Metabolism > Xenobiotics biodegradation and metabolism

Related pathways:
- Tyrosine metabolism; Benzoate degradation; Xylene degradation
